# Propanoate metabolism - Fibrobacter succinogenes
KEGG pathway fsc00640
Organism: Fibrobacter succinogenes (Prokaryotes > Bacteria > Fibrobacterota > Fibrobacter)
Derived from the reference map by orthology, which does not show that the pathway is active here.
Only part of this genome's gene assignments is listed here.
Class: Metabolism > Carbohydrate metabolism

Reactions
(Z)-But-2-ene-1,2,3-tricarboxylate <=> (2S,3R)-3-Hydroxybutane-1,2,3-tricarboxylate. (2S,3R)-3-Hydroxybutane-1,2,3-tricarboxylate <=> (Z)-But-2-ene-1,2,3-tricarboxylate + H2O (R04425, EC 4.2.1.99). Catalysed by aconitate hydratase A / 2-methylisocitrate dehydratase: acn (FSU_0588).
Propanoyl-CoA <=> Propionyladenylate. Propionyladenylate + CoA <=> AMP + Propanoyl-CoA (R00926, EC 6.2.1.1). Catalysed by acetyl-CoA synthetase: FSU_0296.
Propionyladenylate <=> Propanoate. ATP + Propanoate <=> Diphosphate + Propionyladenylate (R01354, EC 6.2.1.1). Catalysed by acetyl-CoA synthetase: FSU_0296.
Propanoyl phosphate <=> Propanoyl-CoA. Propanoyl-CoA + Orthophosphate <=> Propanoyl phosphate + CoA (R00921, EC 2.3.1.8). Catalysed by phosphate acetyltransferase: pta (FSU_1793).
2-Oxobutanoate <=> Propanoyl-CoA. 2-Oxobutanoate + CoA <=> Propanoyl-CoA + Formate (R06987, EC 2.3.1.54). Catalysed by formate C-acetyltransferase: pflB (FSU_1495).
Propanoate <=> Propanoyl phosphate. ATP + Propanoate <=> ADP + Propanoyl phosphate (R01353, EC 2.7.2.1). Catalysed by acetate kinase: ackA (FSU_1977).
